A KEGG organism pathway
Organism: Halioglobus sp. Uisw_031 (Prokaryotes > Bacteria > other Gammaproteobacteria > Halioglobus)
Genes are placed on KEGG's reference pathway by orthology. The organism may not use every step.
Only part of this genome's gene assignments is listed here.

Reactions:
  Enzyme N6-(dihydrolipoyl)lysine <=> Enzyme N6-(lipoyl)lysine. Enzyme N6-(dihydrolipoyl)lysine + NAD+ <=> Enzyme N6-(lipoyl)lysine + NADH + H+ (R07618, EC 1.8.1.4). Catalysed by dihydrolipoyl dehydrogenase: lpdA (ABXT62_08830).
  Phosphoenolpyruvate => Pyruvate. ATP + Pyruvate <=> ADP + Phosphoenolpyruvate (R00200, EC 2.7.1.40). Catalysed by pyruvate kinase: pyk (ABXT62_16100).
  Acetate <=> Acetyl adenylate. ATP + Acetate <=> Diphosphate + Acetyl adenylate (R00316, EC 6.2.1.1). Catalysed by acetyl-CoA synthetase: acs (ABXT62_02725).
  Acetyl adenylate <=> Acetyl-CoA. Acetyl adenylate + CoA <=> AMP + Acetyl-CoA (R00236, EC 6.2.1.1). Catalysed by acetyl-CoA synthetase: acs.
  Phosphoenolpyruvate => Pyruvate. Nucleoside triphosphate + Pyruvate <=> NDP + Phosphoenolpyruvate (R02320, EC 2.7.1.40). Catalysed by pyruvate kinase: pyk.

Name of this pathway: Pyruvate metabolism - Halioglobus sp. Uisw_031
KEGG pathway haui00620
Class: Metabolism > Carbohydrate metabolism
